EMBL GEMs Methyloligella halotolerans VKM B 2706: Histidine metabolism
Organism: Methyloligella halotolerans VKM B 2706
12 reactions and 11 genes.
The model file names no subsystems; reactions are grouped by the subsystem or pathway that their identifiers have in BiGG, VMH, KEGG or MetaCyc, so a group may be only a fragment of its pathway.

- Allantoate + H2O ⇌ (-)-Ureidoglycolate + Urea in the cytosol. Allantoate amidinohydrolase  reversible (EC 3.5.3.4), no gene assigned.
- H2O + N-Formyl-L-glutamate → Formate + L-Glutamate + 2 H+ in the cytosol. N-Formyl-L-glutamate amidohydrolase (EC 3.5.1.68), encoded by WP_069094843.1.
- L-Glutamate + 3-(Imidazol-4-yl)-2-oxopropyl phosphate → 2-Oxoglutarate + L-Histidinol phosphate in the cytosol. Histidinol-phosphate transaminase (EC 2.6.1.9), no gene assigned.
- H2O + L-Histidinol phosphate → L-Histidinol + Phosphate in the cytosol. Histidinol-phosphatase (EC 3.1.3.15), encoded by WP_069094893.1.
- H2O + L-Histidinol + 2 NAD+ → 3 H+ + L-Histidine + 2 NADH in the cytosol. Histidinol dehydrogenase (EC 1.1.1.23), encoded by WP_069095117.1.
- ATP + Alpha-D-Ribose 5-phosphate ⇌ AMP + H+ + 5-Phospho-alpha-D-ribose 1-diphosphate in the cytosol. Phosphoribosylpyrophosphate synthetase (EC 2.7.6.1), encoded by WP_069095459.1.
- ATP + 5-Phospho-alpha-D-ribose 1-diphosphate → Diphosphate + 1-(5-Phosphoribosyl)-ATP in the cytosol. ATP phosphoribosyltransferase (EC 2.4.2.17), encoded by WP_069095195.1.
- H2O + 1-(5-Phosphoribosyl)-ATP → H+ + Diphosphate + 1-(5-Phosphoribosyl)-AMP in the cytosol. Phosphoribosyl-ATP pyrophosphatase (EC 3.6.1.31), encoded by WP_069094697.1.
- H2O + 1-(5-Phosphoribosyl)-AMP → 1-(5-Phosphoribosyl)-5-[(5-phosphoribosylamino)methylideneamino]imidazole-4-carboxamide in the cytosol. Phosphoribosyl-AMP cyclohydrolase (EC 3.5.4.19), encoded by WP_069093559.1 or WP_069094697.1.
- 1-(5-Phosphoribosyl)-5-[(5-phosphoribosylamino)methylideneamino]imidazole-4-carboxamide ⇌ 5-[(5-phospho-1-deoxyribulos-1-ylamino)methylideneamino]-1-(5-phosphoribosyl)imidazole-4-carboxamide in the cytosol. 1-(5-phosphoribosyl)-5-[(5-phosphoribosylamino)methylideneamino)imidazole-4-carboxamide isomerase (EC 5.3.1.16), encoded by WP_069094696.1.
- L-Glutamine + 5-[(5-phospho-1-deoxyribulos-1-ylamino)methylideneamino]-1-(5-phosphoribosyl)imidazole-4-carboxamide → 5-Amino-1-(5-Phospho-D-ribosyl)imidazole-4-carboxamide + D-erythro-1-(Imidazol-4-yl)glycerol 3-phosphate + L-Glutamate + H+ in the cytosol. Imidazole-glycerol-3-phosphate synthase (EC 4.1.3.-), encoded by WP_069094555.1 and WP_069094558.1.
- D-erythro-1-(Imidazol-4-yl)glycerol 3-phosphate → H2O + 3-(Imidazol-4-yl)-2-oxopropyl phosphate in the cytosol. Imidazoleglycerol-phosphate dehydratase (EC 4.2.1.19), encoded by WP_069094553.1.

Genes: WP_069095195.1, WP_069095117.1, WP_069094893.1, WP_069094555.1, WP_069094558.1, WP_069094553.1, WP_069094843.1, WP_069093559.1, WP_069094697.1, WP_069094696.1, WP_069095459.1